Organism: Ceratophyllum demersum
Source: MapMan bin assignment (PLAZA 5.0)

Transcription factor (2):
CDE07G2047, CDE06G0733

Protein (2):
CDE08G1203, CDE09G1110

MapMan bin: External stimuli response > pathogen > defense mechanisms > WRKY33-dependent plant immunity
Identifier: 26.9.3.3
Parent bin: External stimuli response > pathogen > defense mechanisms
Child terms with annotated genes: External stimuli response > pathogen > defense mechanisms > WRKY33-dependent plant immunity > transcription factor (WRKY33) (2); External stimuli response > pathogen > defense mechanisms > WRKY33-dependent plant immunity > WRKY33-activating protein (SIB) (2)
